L-threonine biosynthesis in Variovorax paradoxus

Class: Amino-acid biosynthesis. Proteins placed by automatic annotation (unreviewed entries).

Sub-pathway: L-threonine from L-aspartate
Step 1 of 5: aspartate kinase (EC 2.7.2.4). Genes: VPARA_01240 (A0A0H2MPX7)
  L-aspartate + ATP = 4-phospho-L-aspartate + ADP [RHEA:23776]
Step 2 of 5: aspartate-semialdehyde dehydrogenase (EC 1.2.1.11). Genes: asd (VPARA_32910, A0A0H2MFH2)
  L-aspartate 4-semialdehyde + phosphate + NADP(+) = 4-phospho-L-aspartate + NADPH + H(+) [RHEA:24284]
Step 4 of 5: homoserine kinase (EC 2.7.1.39). Genes: thrB2 (VPARA_37110, A0A0H2LXU1)
  L-homoserine + ATP = O-phospho-L-homoserine + ADP + H(+) [RHEA:13985]

Not placed at a step:
Other members. Genes: hom2 (VPARA_26050, A0A0H2M1H3), hom1 (VPARA_24660, A0A0H2M290)
